pAo_draft (panAsp-GEM): Sphingolipid metabolism
Organism: Aspergillus oryzae
5 reactions and 3 genes.

1. N-acylsphingosine amidohydrolase, EC 3.5.1.23
   dihydroceramides + H2O ⇌ free fatty acids + sphinganine  (cytoplasm)
   Genes: cluster_14590
   Note: Added from OtherAsp via addRxnsAndMets()

2. Sphingomyelin ceramide-phosphohydrolase, EC 3.1.4.41
   H2O + Sphingomyelin ⇌ choline + Ceramide 1-phosphate  (extracellular)
   Genes: cluster_1102
   Note: Added from OtherAsp via addRxnsAndMets()

3. N-Acylsphingosine amidohydrolase, EC 3.5.1.23
   H2O + ceramides ⇌ free fatty acids + Sphingosine  (extracellular)
   Genes: cluster_9517
   Note: Added from OtherAsp via addRxnsAndMets()

4. Phytoceramide amidohydrolase, EC 3.5.1.23
   H2O + phytoceramides ⇌ free fatty acids + phytosphingosine  (extracellular)
   Genes: cluster_9517
   Note: Added from OtherAsp via addRxnsAndMets()

5. N-acylsphingosine amidohydrolase, EC 3.5.1.23
   H2O + dihydroceramides ⇌ free fatty acids + sphinganine  (extracellular)
   Genes: cluster_9517
   Note: Added from OtherAsp via addRxnsAndMets()

Genes: cluster_14590, cluster_1102, cluster_9517